A KEGG organism pathway
Organism: Crystallibacter crystallopoietes (Prokaryotes > Bacteria > Actinomycetota > Crystallibacter)
Projected from a reference pathway through KEGG orthologs, so not all of it need apply to this organism.

[Reaction sequence 1 (genes listed for only part of it)]
1. L-Glutamate => L-Glutamyl-tRNA(Glu). tRNA(Glu) + L-Glutamate + ATP <=> L-Glutamyl-tRNA(Glu) + Diphosphate + AMP (R05578, EC 6.1.1.17). Catalysed by glutamyl-tRNA synthetase: AC20117_12925, AC20117_20315.
2. L-Glutamyl-tRNA(Glu) => (S)-4-Amino-5-oxopentanoate. L-Glutamyl-tRNA(Glu) + NADPH + H+ <=> (S)-4-Amino-5-oxopentanoate + tRNA(Glu) + NADP+ (R04109, EC 1.2.1.70). Catalysed by glutamyl-tRNA reductase: AC20117_00530.
3. (S)-4-Amino-5-oxopentanoate => 5-Aminolevulinate. 5-Aminolevulinate <=> (S)-4-Amino-5-oxopentanoate (R02272, EC 5.4.3.8). Catalysed by glutamate-1-semialdehyde 2,1-aminomutase: AC20117_00490.
4. 5-Aminolevulinate => Porphobilinogen. 2 5-Aminolevulinate <=> Porphobilinogen + 2 H2O (R00036, EC 4.2.1.24). Catalysed by porphobilinogen synthase: AC20117_00495.
5. Porphobilinogen => Hydroxymethylbilane. 4 Porphobilinogen + H2O <=> Hydroxymethylbilane + 4 Ammonia (R00084, EC 2.5.1.61). Catalysed by hydroxymethylbilane synthase: AC20117_00505.
6. Hydroxymethylbilane => Uroporphyrinogen III. Hydroxymethylbilane <=> Uroporphyrinogen III + H2O (R03165, EC 4.2.1.75). Catalysed by uroporphyrinogen-III synthase: AC20117_00500, AC20117_15915.
7. Uroporphyrinogen III => Coproporphyrinogen III. Uroporphyrinogen III <=> Coproporphyrinogen III + 4 CO2 (R03197, EC 4.1.1.37). Catalysed by uroporphyrinogen decarboxylase: AC20117_00525.
8. Coproporphyrinogen III => Protoporphyrinogen IX. Reaction R03220 or R06895. No gene is listed for this step.
9. Protoporphyrinogen IX => Protoporphyrin. Protoporphyrinogen IX + 3 Oxygen <=> Protoporphyrin + 3 Hydrogen peroxide (R03222, EC 1.3.3.4). Catalysed by protoporphyrinogen/coproporphyrinogen III oxidase: AC20117_00520.
10. Protoporphyrin => Heme. Protoporphyrin + Fe2+ <=> Heme + 2 H+ (R00310, EC 4.98.1.1). Catalysed by protoporphyrin/coproporphyrin ferrochelatase: AC20117_00510.

[Reaction sequence 2 (genes listed for only part of it)]
1. L-Glutamyl-tRNA(Glu) => (S)-4-Amino-5-oxopentanoate. Reaction R04109 (AC20117_00530), as in step 2 of reaction sequence 1.
2. (S)-4-Amino-5-oxopentanoate => 5-Aminolevulinate. Reaction R02272 (AC20117_00490), as in step 3 of reaction sequence 1.
3. 5-Aminolevulinate => Porphobilinogen. Reaction R00036 (AC20117_00495), as in step 4 of reaction sequence 1.
4. Porphobilinogen => Hydroxymethylbilane. Reaction R00084 (AC20117_00505), as in step 5 of reaction sequence 1.
5. Hydroxymethylbilane => Uroporphyrinogen III. Reaction R03165 (AC20117_00500, AC20117_15915), as in step 6 of reaction sequence 1.
6. Uroporphyrinogen III => Coproporphyrinogen III. Reaction R03197 (AC20117_00525), as in step 7 of reaction sequence 1.
7. Coproporphyrinogen III => Coproporphyrin III. Coproporphyrinogen III + 3 Oxygen <=> Coproporphyrin III + 3 Hydrogen peroxide (R04178, EC 1.3.3.15). Catalysed by protoporphyrinogen/coproporphyrinogen III oxidase: AC20117_00520.
8. Coproporphyrin III => Fe-coproporphyrin III. Fe-coproporphyrin III + 2 H+ <=> Coproporphyrin III + Fe2+ (R11329, EC 4.99.1.9). Catalysed by protoporphyrin/coproporphyrin ferrochelatase: AC20117_00510.
9. Fe-coproporphyrin III => Heme. Reaction R11522. No gene is listed for this step.

[Further reactions]
* Uroporphyrinogen III => Precorrin 2. 2 S-Adenosyl-L-methionine + Uroporphyrinogen III <=> 2 S-Adenosyl-L-homocysteine + Precorrin 2 (R03194, EC 2.1.1.107). Catalysed by uroporphyrin-III C-methyltransferase: AC20117_15920.
* Hydrogenobyrinate a,c diamide => Cob(II)yrinate a,c diamide. Hydrogenobyrinate a,c diamide + Cobalt ion + ATP + H2O <=> Cob(II)yrinate a,c diamide + Orthophosphate + ADP + H+ (R05227, EC 6.6.1.2). Catalysed by cobaltochelatase CobS: AC20117_08760; cobaltochelatase CobT: AC20117_08755.
* Cob(II)yrinate a,c diamide => Adenosyl cobyrinate a,c diamide. 2 ATP + 2 Cob(II)yrinate a,c diamide + [Reduced NADPH---hemoprotein reductase] <=> 2 Triphosphate + 2 Adenosyl cobyrinate a,c diamide + [Oxidized NADPH---hemoprotein reductase] (R12184, EC 2.5.1.17). Catalysed by cob(I)alamin adenosyltransferase: AC20117_04895.
* Cob(I)yrinate a,c diamide => Adenosyl cobyrinate a,c diamide. Cob(I)yrinate a,c diamide + ATP <=> Adenosyl cobyrinate a,c diamide + Triphosphate (R05220, EC 2.5.1.17). Catalysed by cob(I)alamin adenosyltransferase: AC20117_04895.
* Uroporphyrinogen I => Coproporphyrinogen I. Uroporphyrinogen I <=> Coproporphyrinogen I + 4 CO2 (R04972, EC 4.1.1.37). Catalysed by uroporphyrinogen decarboxylase: AC20117_00525.
* Protoporphyrin => Magnesium protoporphyrin. ATP + Protoporphyrin + Magnesium cation + H2O <=> ADP + Orthophosphate + Magnesium protoporphyrin + 2 H+ (R03877, EC 6.6.1.1). Catalysed by magnesium chelatase subunit I: AC20117_17970.
* Fe2+ => Fe3+. Oxygen + 4 Fe2+ + 4 H+ <=> 4 Fe3+ + 2 H2O (R00078, EC 1.16.3.1). Catalysed by bacterioferritin B: AC20117_01805; multicopper oxidase: AC20117_20980.
* Heme => Heme O. Heme + H2O + trans,trans-Farnesyl diphosphate <=> Heme O + Diphosphate (R07411, EC 2.5.1.141). Catalysed by heme o synthase: AC20117_18255.
* Cob(I)alamin => Cobamide coenzyme. ATP + Cob(I)alamin <=> Triphosphate + Cobamide coenzyme (R01492, EC 2.5.1.17). Catalysed by cob(I)alamin adenosyltransferase: AC20117_04895.
* Cobinamide => Adenosyl cobinamide. ATP + Cobinamide <=> Triphosphate + Adenosyl cobinamide (R07268, EC 2.5.1.17). Catalysed by cob(I)alamin adenosyltransferase: AC20117_04895.

[Other genes on the map]
* AC20117_18265: heme

This pathway is Porphyrin metabolism - Crystallibacter crystallopoietes.
KEGG pathway acry00860
Class: Metabolism > Metabolism of cofactors and vitamins
